Pathway: Biosynthesis of unsaturated fatty acids - Jatrophihabitans sp. GAS493
KEGG pathway jat01040
Organism: Jatrophihabitans sp. GAS493 (Prokaryotes > Bacteria > Actinomycetota > Jatrophihabitans)
Derived from the reference map by orthology, which does not show that the pathway is active here.
Only part of this genome's gene assignments is listed here.
Class: Metabolism > Lipid metabolism

## Reactions
  Palmitoyl-CoA => Hexadecanoic acid. Palmitoyl-CoA + H2O <=> CoA + Hexadecanoic acid (R01274, EC 3.1.2.20). Catalysed by acyl-CoA thioesterase II: SAMN05892883_2737.
  Octadecanoyl-[acyl-carrier protein] => Oleoyl-[acyl-carrier protein]. Octadecanoyl-[acyl-carrier protein] + 2 Reduced ferredoxin + Oxygen + 2 H+ <=> Oleoyl-[acyl-carrier protein] + 2 Oxidized ferredoxin + 2 H2O (R03370, EC 1.14.19.2). Catalysed by acyl-[acyl-carrier protein] desaturase: SAMN05892883_0444.
